Regulon: SapurV1A.0586s0110 targets
Species: Salix purpurea
Database: PlantRegMap
Method: promoter scan with the factor's binding motif, no further support

Genes with the motif in their promoter (312):
SapurV1A.0001s0400, SapurV1A.0002s1100, SapurV1A.0002s1110, SapurV1A.0003s0860, SapurV1A.0004s1140, SapurV1A.0005s0260, SapurV1A.0005s1390, SapurV1A.0006s0470, SapurV1A.0006s1090, SapurV1A.0006s1390, SapurV1A.0007s0910, SapurV1A.0010s0690, SapurV1A.0011s0770, SapurV1A.0012s0700, SapurV1A.0015s0190, SapurV1A.0015s0580, SapurV1A.0016s0760, SapurV1A.0017s0180, SapurV1A.0018s0140, SapurV1A.0019s0340, SapurV1A.0019s0920, SapurV1A.0021s0670, SapurV1A.0023s0140, SapurV1A.0025s0590, SapurV1A.0025s0710,
SapurV1A.0027s0290, SapurV1A.0027s0320, SapurV1A.0027s0460, SapurV1A.0028s0080, SapurV1A.0028s0420, SapurV1A.0028s0600, SapurV1A.0032s0040, SapurV1A.0034s0630, SapurV1A.0035s0420, SapurV1A.0039s0110, SapurV1A.0039s0650, SapurV1A.0041s0120, SapurV1A.0042s0280, SapurV1A.0043s0200, SapurV1A.0043s0940, SapurV1A.0044s0070, SapurV1A.0045s0700, SapurV1A.0047s0420, SapurV1A.0048s0630, SapurV1A.0051s0040, SapurV1A.0055s0050, SapurV1A.0060s0280, SapurV1A.0060s0590, SapurV1A.0061s0710, SapurV1A.0062s0310,
SapurV1A.0066s0020, SapurV1A.0066s0450, SapurV1A.0066s0490, SapurV1A.0067s0570, SapurV1A.0067s0620, SapurV1A.0071s0220, SapurV1A.0076s0270, SapurV1A.0078s0440, SapurV1A.0080s0500, SapurV1A.0081s0080, SapurV1A.0081s0200, SapurV1A.0083s0090, SapurV1A.0087s0030, SapurV1A.0088s0600, SapurV1A.0091s0040, SapurV1A.0091s0050, SapurV1A.0092s0100, SapurV1A.0094s0100, SapurV1A.0094s0450, SapurV1A.0097s0040, SapurV1A.0097s0180, SapurV1A.0100s0190, SapurV1A.0101s0170, SapurV1A.0105s0180, SapurV1A.0108s0170,
SapurV1A.0111s0330, SapurV1A.0114s0090, SapurV1A.0114s0270, SapurV1A.0115s0380, SapurV1A.0115s0390, SapurV1A.0125s0070, SapurV1A.0127s0130, SapurV1A.0131s0120, SapurV1A.0139s0010, SapurV1A.0139s0100, SapurV1A.0139s0220, SapurV1A.0139s0380, SapurV1A.0144s0110, SapurV1A.0147s0060, SapurV1A.0152s0110, SapurV1A.0159s0110, SapurV1A.0176s0470, SapurV1A.0186s0560, SapurV1A.0188s0280, SapurV1A.0191s0300, SapurV1A.0193s0150, SapurV1A.0205s0210, SapurV1A.0206s0120, SapurV1A.0208s0090, SapurV1A.0214s0040,
SapurV1A.0214s0260, SapurV1A.0222s0380, SapurV1A.0224s0060, SapurV1A.0230s0120, SapurV1A.0243s0150, SapurV1A.0243s0180, SapurV1A.0246s0170, SapurV1A.0251s0230, SapurV1A.0253s0010, SapurV1A.0258s0020, SapurV1A.0260s0040, SapurV1A.0263s0070, SapurV1A.0264s0130, SapurV1A.0266s0230, SapurV1A.0267s0410, SapurV1A.0271s0080, SapurV1A.0271s0170, SapurV1A.0274s0230, SapurV1A.0278s0230, SapurV1A.0281s0010, SapurV1A.0282s0090, SapurV1A.0285s0010, SapurV1A.0285s0120, SapurV1A.0287s0290, SapurV1A.0294s0210,
SapurV1A.0297s0180, SapurV1A.0304s0040, SapurV1A.0308s0100, SapurV1A.0309s0050, SapurV1A.0309s0130, SapurV1A.0312s0120, SapurV1A.0316s0110, SapurV1A.0326s0100, SapurV1A.0333s0340, SapurV1A.0340s0010, SapurV1A.0341s0070, SapurV1A.0344s0310, SapurV1A.0345s0010, SapurV1A.0345s0050, SapurV1A.0345s0140, SapurV1A.0345s0340, SapurV1A.0347s0100, SapurV1A.0347s0190, SapurV1A.0352s0180, SapurV1A.0352s0240, SapurV1A.0359s0170, SapurV1A.0359s0190, SapurV1A.0360s0240, SapurV1A.0371s0430, SapurV1A.0371s0460,
SapurV1A.0376s0260, SapurV1A.0386s0060, SapurV1A.0393s0130, SapurV1A.0400s0140, SapurV1A.0405s0150, SapurV1A.0406s0080, SapurV1A.0408s0030, SapurV1A.0413s0170, SapurV1A.0417s0240, SapurV1A.0419s0350, SapurV1A.0424s0040, SapurV1A.0425s0060, SapurV1A.0438s0010, SapurV1A.0438s0130, SapurV1A.0460s0100, SapurV1A.0463s0260, SapurV1A.0466s0030, SapurV1A.0468s0130, SapurV1A.0474s0220, SapurV1A.0476s0200, SapurV1A.0478s0200, SapurV1A.0480s0100, SapurV1A.0487s0260, SapurV1A.0504s0060, SapurV1A.0504s0170,
SapurV1A.0507s0020, SapurV1A.0509s0090, SapurV1A.0511s0050, SapurV1A.0524s0100, SapurV1A.0527s0240, SapurV1A.0543s0060, SapurV1A.0554s0190, SapurV1A.0558s0030, SapurV1A.0564s0100, SapurV1A.0564s0110, SapurV1A.0564s0120, SapurV1A.0575s0110, SapurV1A.0592s0010, SapurV1A.0610s0010, SapurV1A.0615s0290, SapurV1A.0624s0040, SapurV1A.0627s0110, SapurV1A.0629s0200, SapurV1A.0633s0240, SapurV1A.0634s0020, SapurV1A.0634s0120, SapurV1A.0650s0110, SapurV1A.0661s0060, SapurV1A.0662s0130, SapurV1A.0672s0110,
SapurV1A.0694s0070, SapurV1A.0706s0210, SapurV1A.0708s0010, SapurV1A.0716s0130, SapurV1A.0752s0080, SapurV1A.0754s0110, SapurV1A.0755s0040, SapurV1A.0755s0210, SapurV1A.0757s0100, SapurV1A.0806s0190, SapurV1A.0823s0050, SapurV1A.0823s0060, SapurV1A.0835s0190, SapurV1A.0843s0140, SapurV1A.0845s0110, SapurV1A.0852s0070, SapurV1A.0882s0010, SapurV1A.0883s0030, SapurV1A.0898s0060, SapurV1A.0919s0150, SapurV1A.0926s0010, SapurV1A.0929s0010, SapurV1A.0962s0110, SapurV1A.0980s0020, SapurV1A.0996s0080,
SapurV1A.1019s0010, SapurV1A.1060s0030, SapurV1A.1068s0020, SapurV1A.1068s0110, SapurV1A.1070s0050, SapurV1A.1073s0030, SapurV1A.1089s0020, SapurV1A.1106s0040, SapurV1A.1116s0050, SapurV1A.1162s0080, SapurV1A.1175s0010, SapurV1A.1182s0010, SapurV1A.1183s0070, SapurV1A.1188s0010, SapurV1A.1203s0040, SapurV1A.1211s0100, SapurV1A.1224s0020, SapurV1A.1224s0040, SapurV1A.1255s0050, SapurV1A.1257s0110, SapurV1A.1262s0070, SapurV1A.1270s0010, SapurV1A.1286s0080, SapurV1A.1315s0010, SapurV1A.1315s0040,
SapurV1A.1318s0030, SapurV1A.1337s0020, SapurV1A.1351s0070, SapurV1A.1366s0020, SapurV1A.1382s0040, SapurV1A.1391s0080, SapurV1A.1433s0020, SapurV1A.1447s0100, SapurV1A.1450s0070, SapurV1A.1472s0040, SapurV1A.1538s0010, SapurV1A.1555s0100, SapurV1A.1558s0010, SapurV1A.1574s0010, SapurV1A.1587s0020, SapurV1A.1650s0020, SapurV1A.1651s0020, SapurV1A.1686s0020, SapurV1A.1713s0050, SapurV1A.1741s0020, SapurV1A.1773s0050, SapurV1A.1787s0020, SapurV1A.1799s0010, SapurV1A.1814s0040, SapurV1A.1847s0060,
SapurV1A.1879s0020, SapurV1A.1889s0010, SapurV1A.1898s0020, SapurV1A.1912s0040, SapurV1A.1928s0020, SapurV1A.1934s0010, SapurV1A.2118s0030, SapurV1A.2128s0030, SapurV1A.2178s0030, SapurV1A.2223s0030, SapurV1A.2253s0010, SapurV1A.2272s0010, SapurV1A.2273s0020, SapurV1A.2301s0020, SapurV1A.2352s0010, SapurV1A.2512s0030, SapurV1A.2555s0010, SapurV1A.2583s0030, SapurV1A.2589s0020, SapurV1A.2629s0050, SapurV1A.2633s0010, SapurV1A.2637s0030, SapurV1A.2639s0020, SapurV1A.2760s0010, SapurV1A.2967s0040,
SapurV1A.3052s0010, SapurV1A.3210s0010, SapurV1A.3357s0020, SapurV1A.3480s0010, SapurV1A.3501s0010, SapurV1A.3544s0010, SapurV1A.4195s0010, SapurV1A.4221s0020, SapurV1A.4393s0010, SapurV1A.4789s0010, SapurV1A.5351s0010, SapurV1A.5869s0010
